FAD biosynthesis in Mycoplasmopsis californica

Class: Cofactor biosynthesis. Proteins placed by automatic annotation (unreviewed entries).

Sub-pathway: FAD from FMN
Step 1 of 1: FAD synthase (EC 2.7.7.2). Genes: MCFN_01340 (A0A059XLK7)
  FMN + ATP + H(+) = FAD + diphosphate [RHEA:17237]
